Organism: Thermus parvatiensis. Proteins placed by automatic annotation (unreviewed entries).

Sub-pathway: L-histidine from 5-phospho-alpha-D-ribose 1-diphosphate
Step 1 of 9: ATP phosphoribosyltransferase (EC 2.4.2.17). Genes: hisG (RLTM_01450, H7GE11), hisG (AV541_09730, A0A0X8D919)
  1-(5-phospho-beta-D-ribosyl)-ATP + diphosphate = 5-phospho-alpha-D-ribose 1-diphosphate + ATP [RHEA:18473]
Step 3 of 9: phosphoribosyl-AMP cyclohydrolase (EC 3.5.4.19); phosphoribosyl-ATP diphosphatase (EC 3.6.1.31). Genes: hisI (RLTM_08067, H7GH85), hisI (AV541_03570, A0A0X8D6M1)
  1-(5-phospho-beta-D-ribosyl)-5'-AMP + H2O = 1-(5-phospho-beta-D-ribosyl)-5-[(5-phospho-beta-D-ribosylamino)methylideneamino]imidazole-4-carboxamide [RHEA:20049]
  1-(5-phospho-beta-D-ribosyl)-ATP + H2O = 1-(5-phospho-beta-D-ribosyl)-5'-AMP + diphosphate + H(+) [RHEA:22828]
Step 4 of 9: 1-(5-phosphoribosyl)-5-[(5-phosphoribosylamino)methylideneamino]imidazole-4-carboxamide isomerase (EC 5.3.1.16). Genes: hisA (RLTM_07078, H7GGS1), hisA (AV541_04940, A0A0X8D714)
  1-(5-phospho-beta-D-ribosyl)-5-[(5-phospho-beta-D-ribosylamino)methylideneamino]imidazole-4-carboxamide = 5-[(5-phospho-1-deoxy-D-ribulos-1-ylimino)methylamino]-1-(5-phospho-beta-D-ribosyl)imidazole-4-carboxamide [RHEA:15469]
Step 5 of 9: imidazole glycerol-phosphate synthase (EC 4.3.2.10). Genes: hisF (RLTM_08062, H7GH84), hisF (AV541_03575, A0A0X8D753)
  5-[(5-phospho-1-deoxy-D-ribulos-1-ylimino)methylamino]-1-(5-phospho-beta-D-ribosyl)imidazole-4-carboxamide + L-glutamine = D-erythro-1-(imidazol-4-yl)glycerol 3-phosphate + 5-amino-1-(5-phospho-beta-D-ribosyl)imidazole-4-carboxamide + L-glutamate + H(+) [RHEA:24793]
Step 5 of 9: imidazole glycerol-phosphate synthase (EC 4.3.2.10); glutaminase (EC 3.5.1.2). Genes: hisH (RLTM_03681, H7GF49), hisH (AV541_08555, A0A0X8D9L4)
  5-[(5-phospho-1-deoxy-D-ribulos-1-ylimino)methylamino]-1-(5-phospho-beta-D-ribosyl)imidazole-4-carboxamide + L-glutamine = D-erythro-1-(imidazol-4-yl)glycerol 3-phosphate + 5-amino-1-(5-phospho-beta-D-ribosyl)imidazole-4-carboxamide + L-glutamate + H(+) [RHEA:24793]
  L-glutamine + H2O = L-glutamate + NH4(+) [RHEA:15889]
Step 6 of 9: imidazoleglycerol-phosphate dehydratase (EC 4.2.1.19). Genes: hisB (RLTM_03676, H7GF48), hisB (AV541_08560, A0A0X8DA12)
  D-erythro-1-(imidazol-4-yl)glycerol 3-phosphate = 3-(imidazol-4-yl)-2-oxopropyl phosphate + H2O [RHEA:11040]
Step 7 of 9: histidinol-phosphate transaminase (EC 2.6.1.9). Genes: hisC (RLTM_03671, H7GF47), hisC (AV541_08565, A0A0X8D8K2)
  L-histidinol phosphate + 2-oxoglutarate = 3-(imidazol-4-yl)-2-oxopropyl phosphate + L-glutamate [RHEA:23744]
Step 8 of 9: histidinol-phosphatase (EC 3.1.3.15). Genes: RLTM_11638 (H7GIZ4)
  L-histidinol phosphate + H2O = L-histidinol + phosphate [RHEA:14465]

Not placed at a step:
Other members. Genes: hisZ (RLTM_01445, H7GE10), AV541_00640 (A0A0X8DBY8)

Pathway: L-histidine biosynthesis (amino-acid biosynthesis) in Thermus parvatiensis.
